# Lipid metabolism > sphingolipid biosynthesis > serine C-palmitoyltransferase complex > catalytic subunit LCB2

Organism: Triticum turgidum
Source: MapMan bin assignment (PLAZA 5.0)

Genes assigned to this bin (2):
- TRITD3Av1G250600
- TRITD3Bv1G242450

Identifier: 5.4.1.2
Parent bin: Lipid metabolism > sphingolipid biosynthesis > serine C-palmitoyltransferase complex
